Translation factors in Temperatibacter marinus NBRC 110045

Genome GCF_031598375.1 (Alphaproteobacteria); 11 of 21 orthologous groups present.

- TufA, Translation elongation factor EF-Tu, a GTPase (COG0050): QGN29_RS00245 (WP_310798633.1, 396 aa)
- Pth, Peptidyl-tRNA hydrolase (COG0193; EC 3.1.1.29): QGN29_RS01750 (WP_310798937.1, 235 aa)
  an N-acyl-L-alpha-aminoacyl-tRNA + H2O = an N-acyl-L-amino acid + a tRNA + H(+)
- PrfA, Protein chain release factor RF1 (COG0216): QGN29_RS07365 (WP_310797208.1, 360 aa)
- Efp, Translation elongation factor P (EF-P)/translation initiation factor 5A (eIF-5A) (COG0231): QGN29_RS14115 (WP_310798520.1, 187 aa)
- Tsf, Translation elongation factor EF-Ts (COG0264): QGN29_RS12585 (WP_310798223.1, 309 aa)
- InfC, Translation initiation factor IF-3 (COG0290): QGN29_RS03215 (WP_310800020.1, 178 aa)
- InfA, Translation initiation factor IF-1 (COG0361): QGN29_RS06600 (WP_310799907.1, 72 aa)
- FusA, Translation elongation factor EF-G, a GTPase (COG0480): QGN29_RS00250 (WP_310798634.1, 693 aa)
- InfB, Translation initiation factor IF-2, a GTPase (COG0532): QGN29_RS07235 (WP_310797182.1, 870 aa)
- PrfB, Protein chain release factor PrfB (COG1186): QGN29_RS12045 (WP_310798115.1, 375 aa)
- PrfC, Peptide chain release factor RF-3 (COG4108): QGN29_RS11305 (WP_310797971.1, 527 aa)
Not found in this genome: SUI1 (COG0023), SUI2 (COG1093), GCD2 (COG1184), eRF1 (COG1503), GCD7 (COG1601), TIF6 (COG1976), EFB1 (COG2092), SelB (COG3276), TEF1 (COG5256), GCD11 (COG5257)
